Citrate cycle (TCA cycle) - Ruminococcus bicirculans (ex Wegman et al. 2014)
KEGG pathway rus00020
Organism: Ruminococcus bicirculans (ex Wegman et al. 2014) (Prokaryotes > Bacteria > Clostridia > Ruminococcus)
Derived from the reference map by orthology, which does not show that the pathway is active here.
Only part of this genome's gene assignments is listed here.
Class: Metabolism > Carbohydrate metabolism

[Citrate cycle, first carbon oxidation, oxaloacetate => 2-oxoglutarate (module M00010, complete in this genome)]
Step 1: Oxaloacetate + Acetyl-CoA <=> Citrate. Citrate + CoA <=> Acetyl-CoA + H2O + Oxaloacetate (R00351, EC 2.3.3.1). Catalysed by citrate synthase: RBI_II00109.
Step 2: Citrate <=> Isocitrate. Citrate <=> cis-Aconitate + H2O (R01325, EC 4.2.1.3). Catalysed by aconitate hydratase: citB (RBI_I01387). Then: Isocitrate <=> cis-Aconitate + H2O (R01900, EC 4.2.1.3). Catalysed by aconitate hydratase: citB. Alternatively: Citrate <=> Isocitrate (R01324, EC 4.2.1.3). Catalysed by aconitate hydratase: citB.
Step 3: Isocitrate => 2-Oxoglutarate. Isocitrate + NADP+ <=> Oxalosuccinate + NADPH + H+ (R01899, EC 1.1.1.42). Catalysed by isocitrate dehydrogenase: icd (RBI_I01385). Then: Oxalosuccinate <=> 2-Oxoglutarate + CO2 (R00268, EC 1.1.1.42). Catalysed by isocitrate dehydrogenase: icd. Alternatively: Isocitrate + NADP+ <=> 2-Oxoglutarate + CO2 + NADPH + H+ (R00267, EC 1.1.1.42). Catalysed by isocitrate dehydrogenase: icd.

[Further reactions]
  Fumarate <=> (S)-Malate. (S)-Malate <=> Fumarate + H2O (R01082, EC 4.2.1.2). Catalysed by fumarate hydratase subunit alpha: fumA (RBI_I00100); fumarate hydratase subunit beta: fumA (RBI_I00316).
  Pyruvate <=> Acetyl-CoA. 2 Reduced ferredoxin + Acetyl-CoA + CO2 + 2 H+ <=> 2 Oxidized ferredoxin + Pyruvate + CoA (R01196, EC 1.2.7.1). Catalysed by pyruvate-ferredoxin/flavodoxin oxidoreductase: nifJ (RBI_I02058).
  Oxaloacetate => Phosphoenolpyruvate. ATP + Oxaloacetate <=> ADP + Phosphoenolpyruvate + CO2 (R00341, EC 4.1.1.49). Catalysed by phosphoenolpyruvate carboxykinase (ATP): pckA (RBI_II00479).

[Modules complete in this genome]
  Citrate cycle, first carbon oxidation, oxaloacetate => 2-oxoglutarate (M00010)
  Gluconeogenesis, oxaloacetate => fructose-6P (M00003)
  Pyruvate oxidation, pyruvate => acetyl-CoA (M00307)
